Putative Transporters in Photobacterium kishitanii ATCC BAA 1194
Subsystem of EMBL GEMs Photobacterium kishitanii ATCC BAA 1194, a genome-scale metabolic model of Photobacterium kishitanii ATCC BAA 1194. It holds 3 reactions and 3 genes.
The model file names no subsystems; reactions are grouped by the subsystem or pathway that their identifiers have in BiGG, VMH, KEGG or MetaCyc, so a group may be only a fragment of its pathway.

1. Cyanate transport via proton symport (CYNTt2)
   Cyanate [extracellular space] + H+ [extracellular space] => Cyanate [cytosol] + H+ [cytosol]
   Genes: WP_045044669.1

2. 4-aminobutyrate/glutamate antiport (GLUABUTt7)
   4-Aminobutanoate [cytosol] + L-Glutamate [extracellular space] <=> L-Glutamate [cytosol] + 4-Aminobutanoate [extracellular space]
   Genes: WP_045043045.1

3. 3-phenylpropionate transport via proton symport, reversible (PPPNt2r)
   H+ [extracellular space] + Phenylpropanoate [extracellular space] <=> H+ [cytosol] + Phenylpropanoate [cytosol]
   Genes: WP_045043685.1